Zeatin biosynthesis in Actinobacillus pleuropneumoniae serovar 9 str CVJ13261
Subsystem of AGORA2 Actinobacillus pleuropneumoniae serovar 9 str CVJ13261, a genome-scale metabolic model of Actinobacillus pleuropneumoniae serovar 9 str CVJ13261, version 2.01. It holds 3 reactions and 3 genes.

reaction | equation | compartment | EC | gene rule | PMID
2-Isopentenyl-diphosphate:ATP delta2-isopentenyltransferase | ATP + Dimethylallyl diphosphate + proton ⇌ Isopentenyladenosine-5-triphosphate + Diphosphate | cytosol | - | APPSER9_RS09950 or folP [WP_005599543.1] | -
O-Acetyl-L-serine acetate-lyase (adding N6-substituted adenine) | O-Acetyl-L-serine + trans-Zeatin ⇌ Acetate + proton + Lupinate | cytosol | - | aroG [WP_005596886.1] | -
2-Isopentenyl-diphosphate:ADP delta2-isopentenyltransferase | ADP + Dimethylallyl diphosphate + proton ⇌ Isopnetenyladenosine-5-diphosphate + Diphosphate | cytosol | - | APPSER9_RS09950 or folP [WP_005599543.1] | -